Carbohydrate-active enzymes of one genome, by CAZy family (locus or protein name [GenBank protein]).
Glycoside Hydrolases (GH) in 326 proteins; GlycosylTransferases (GT) in 127 proteins; Polysaccharide Lyases (PL) in 25 proteins; Carbohydrate Esterases (CE) in 27 proteins; Auxiliary Activitys (AA) in 76 proteins; Carbohydrate-Binding Modules (CBM) in 51 proteins

GH1
  F9C07_9300 [QRD85045.1]
  F9C07_2695 [QRD82378.1]
  F9C07_8758 [QRD84501.1]
GH2
  F9C07_2276764 [QRD81317.1]
  F9C07_2252037 [QRD81719.1]
  F9C07_12355 [QRD92384.1]
  F9C07_2283142 [QRD89740.1]
  F9C07_1353874 [QRD83268.1]
  F9C07_4226 [QRD85177.1]
  F9C07_2280829 [QRD91609.1]
  F9C07_2136717 [QRD87794.1]
GH3
  F9C07_2276937 [QRD81533.1]
  F9C07_2279334 [QRD88041.1]
  F9C07_2278800 [QRD87369.1]
  F9C07_2278471 [QRD83364.1]
  F9C07_2284152 [QRD91011.1]
  F9C07_9906 [QRD81707.1]
  F9C07_2452 (fragment) [QRD82624.1]
  F9C07_1946068 [QRD92904.1]
  F9C07_9366 (fragment) [QRD81147.1]
  F9C07_1137405 [QRD88836.1]
  F9C07_3304 [QRD89508.1]
  F9C07_2263974 (fragment) [QRD92758.1]
  F9C07_2286119 [QRD93941.1]
  F9C07_6340 [QRD84059.1]
  F9C07_2098185 [QRD93012.1]
  F9C07_6913 [QRD83483.1]
  F9C07_2206103 [QRD93004.1]
  F9C07_11105 [QRD89009.1]
  F9C07_2067759 [QRD89367.1]
  F9C07_2222146 [QRD91056.1]
  F9C07_2200606 [QRD91230.1]
  F9C07_12180 [QRD92200.1]
  F9C07_2282710 [QRD86843.1]
  F9C07_2234067 [QRD84089.1]
GH3+GH115
  F9C07_2223394 [QRD93652.1]
GH5
  F9C07_2278049 [QRD82870.1]
  F9C07_9968 [QRD81773.1]
  F9C07_12267 [QRD92290.1]
  F9C07_1565 [QRD88581.1]
  F9C07_4045 [QRD90261.1]
  F9C07_1405 [QRD88421.1]
  F9C07_4515 [QRD85480.1]
  F9C07_2226701 [QRD83200.1]
  F9C07_2084566 [QRD88994.1]
  F9C07_1486954 [QRD89403.1]
  F9C07_1874013 [QRD91854.1]
  F9C07_2282858 [QRD89368.1]
GH5+CBM1
  F9C07_5856 [QRD91813.1]
GH6
  F9C07_8406 [QRD93954.1]
GH7
  F9C07_2235346 [QRD93730.1]
  F9C07_4072 [QRD90288.1]
  F9C07_12389 [QRD92417.1]
GH10
  F9C07_2107378 [QRD83434.1]
  F9C07_2285808 [QRD93585.1]
  F9C07_1961368 [QRD93301.1]
GH10+CBM1
  F9C07_2237370 [QRD93205.1]
GH11
  F9C07_7943 [QRD93485.1]
  F9C07_13197 [QRD93025.1]
  F9C07_2282729 [QRD86867.1]
  F9C07_8709 [QRD84451.1]
GH12
  F9C07_6256 [QRD84147.1]
  F9C07_5243 [QRD91188.1]
  F9C07_2282731 [QRD86869.1]
  F9C07_9699 [QRD81492.1]
  F9C07_2291 [QRD82782.1]
GH13
  F9C07_2278458 [QRD83348.1]
  F9C07_2054673 [QRD81158.1]
  F9C07_7788 [QRD86942.1]
  F9C07_1695850 (fragment) [QRD84679.1]
  F9C07_2098189 [QRD93014.1]
  F9C07_1082790 [QRD88231.1]
  F9C07_11970 [QRD94315.1]
  F9C07_1989 [QRD83079.1]
  F9C07_1724 [QRD83349.1]
  F9C07_12963 [QRD93258.1]
  F9C07_2276945 [QRD81545.1]
GH13+GH133
  F9C07_915 [QRD87931.1]
GH13+GT5
  F9C07_2286961 [QRD92273.1]
  F9C07_2152754 [QRD86443.1]
  F9C07_2278460 [QRD83350.1]
GH15
  F9C07_2276715 [QRD81256.1]
  F9C07_2870 [QRD82209.1]
GH15+CBM20
  F9C07_12811 [QRD92849.1]
GH16
  F9C07_4257 [QRD85212.1]
  F9C07_2231742 [QRD86917.1]
  F9C07_2283879 [QRD90664.1]
  F9C07_594 [QRD87607.1]
  F9C07_9273 [QRD85019.1]
  F9C07_1116 [QRD88137.1]
  F9C07_1095383 [QRD88380.1]
  F9C07_9264 [QRD85008.1]
  F9C07_1327 [QRD88344.1]
  F9C07_1191900 [QRD81674.1]
  F9C07_2370 [QRD82702.1]
  F9C07_7355 [QRD86509.1]
GH17
  F9C07_2183519 [QRD89241.1]
  F9C07_2279014 [QRD87628.1]
  F9C07_2286001 [QRD93805.1]
  F9C07_11269 [QRD89175.1]
  F9C07_2236134 [QRD94570.1]
GH18
  F9C07_1360555 [QRD85155.1]
  F9C07_10728 [QRD90430.1]
  F9C07_2282886 [QRD89398.1]
  F9C07_2277616 [QRD82345.1]
  F9C07_1352570 (fragment) [QRD83216.1]
  F9C07_2283698 [QRD90437.1]
  F9C07_2248975 [QRD87317.1]
  F9C07_2130318 [QRD82563.1]
  F9C07_2253448 (fragment) [QRD83215.1]
  F9C07_2208427 [QRD87274.1]
  F9C07_10699 [QRD90461.1]
  F9C07_2065119 [QRD85483.1]
  F9C07_847 [QRD87865.1]
GH18+CBM18+GH18
  F9C07_11938 [QRD94346.1]
GH18+CBM19
  F9C07_11917 [QRD94369.1]
GH20
  F9C07_2230209 [QRD85258.1]
  F9C07_2284739 [QRD84023.1]
  F9C07_672 [QRD87688.1]
GH24
  F9C07_12227 [QRD92247.1]
  F9C07_2282714 [QRD86847.1]
GH25
  F9C07_4225 [QRD85176.1]
GH26
  F9C07_5201 [QRD91147.1]
GH27
  F9C07_1906 [QRD83163.1]
GH27+CBMnc
  F9C07_2278699 [QRD87246.1]
  F9C07_4320 [QRD85275.1]
GH28
  F9C07_1415 [QRD88432.1]
  F9C07_208 [QRD87219.1]
  F9C07_7694 [QRD86846.1]
  F9C07_7056 [QRD86208.1]
  F9C07_8679 [QRD84419.1]
  F9C07_2197502 [QRD81220.1]
  F9C07_7553 [QRD86711.1]
  F9C07_4552 [QRD85517.1]
  F9C07_4328 [QRD85285.1]
  F9C07_2278583 [QRD87098.1]
  F9C07_8518 [QRD94066.1]
  F9C07_1729336 [QRD93508.1]
  F9C07_9353 [QRD85093.1]
  F9C07_10208 [QRD90994.1]
  F9C07_2069319 [QRD90865.1]
  F9C07_2102690 [QRD88908.1]
  F9C07_1930349 [QRD92579.1]
  F9C07_12819 [QRD92857.1]
  F9C07_2129677 [QRD82401.1]
  F9C07_2212413 (fragment) [QRD89546.1]
  F9C07_2251435 [QRD81238.1]
GH31
  F9C07_1628211 [QRD83681.1]
  F9C07_6640 [QRD83751.1]
  F9C07_7705 [QRD86856.1]
  F9C07_1110 [QRD88131.1]
  F9C07_1201062 [QRD81818.1]
  F9C07_8441 [QRD93993.1]
  F9C07_1990 [QRD83078.1]
  F9C07_10696 [QRD90464.1]
  F9C07_1375220 [QRD85402.1]
  F9C07_802 [QRD87820.1]
GH32
  F9C07_1638698 [QRD83923.1]
  F9C07_11527 [QRD94766.1]
  F9C07_1669642 [QRD84290.1]
  F9C07_2076568 (fragment) [QRD92928.1]
GH33
  F9C07_1010146 [QRD87235.1]
GH35
  F9C07_3133 [QRD81954.1]
  F9C07_2281261 [QRD92122.1]
  F9C07_2283427 [QRD90089.1]
  F9C07_3595 [QRD89799.1]
  F9C07_2071965 [QRD83561.1]
  F9C07_2285187 [QRD84582.1]
  F9C07_2285858 [QRD93645.1]
  F9C07_2230157 [QRD85203.1]
GH36
  F9C07_2287373 [QRD92785.1]
  F9C07_2186632 [QRD85862.1]
  F9C07_2200544 [QRD91154.1]
GH37
  F9C07_11234 [QRD89142.1]
GH38
  F9C07_2228256 [QRD88490.1]
GH43
  F9C07_2076856 [QRD92195.1]
  F9C07_7036 [QRD86186.1]
  F9C07_1001423 [QRD87096.1]
  F9C07_91 [QRD87097.1]
  F9C07_10504 [QRD90676.1]
  F9C07_2138971 [QRD88358.1]
  F9C07_9427 [QRD81209.1]
  F9C07_1369507 [QRD85289.1]
  F9C07_1238474 [QRD82128.1]
  F9C07_6559 [QRD83837.1]
  F9C07_2284285 [QRD83494.1]
  F9C07_3506 [QRD89706.1]
  F9C07_732 [QRD87750.1]
GH43+CBM35
  F9C07_1933755 [QRD92654.1]
  F9C07_1507494 [QRD89698.1]
GH43+CBM91
  F9C07_491 [QRD87510.1]
  F9C07_1607042 [QRD83435.1]
  F9C07_1931864 [QRD92590.1]
  F9C07_2287677 [QRD93152.1]
GH43+CBMnc
  F9C07_7526 [QRD86683.1]
GH43+CE8
  F9C07_2246189 (fragment) [QRD84942.1]
GH45
  F9C07_2111199 (fragment) [QRD93253.1]
GH47
  F9C07_1979 [QRD83088.1]
  F9C07_6868 (fragment) [QRD83529.1]
  F9C07_2280265 [QRD89173.1]
  F9C07_1766615 [QRD94118.1]
  F9C07_3119 [QRD81968.1]
  F9C07_2129527 [QRD82359.1]
GH51
  F9C07_8426 [QRD93975.1]
  F9C07_2286861 [QRD94840.1]
  F9C07_2285047 [QRD84401.1]
  F9C07_3452 [QRD89655.1]
GH53
  F9C07_2223387 [QRD93644.1]
  F9C07_9851 [QRD81653.1]
GH54+CBM42
  F9C07_4167 [QRD85116.1]
GH55
  F9C07_2281600 [QRD85481.1]
  F9C07_12000 [QRD94287.1]
  F9C07_5522 [QRD91479.1]
GH62
  F9C07_2224460 [QRD92970.1]
  F9C07_2071124 [QRD83436.1]
GH63
  F9C07_2284878 [QRD84190.1]
GH65
  F9C07_8734 [QRD84477.1]
GH67
  F9C07_2282705 [QRD86839.1]
GH71
  F9C07_1537 [QRD88556.1]
  F9C07_2202991 [QRD90422.1]
  F9C07_4682 [QRD85653.1]
  F9C07_2278982 [QRD87587.1]
  F9C07_2105776 [QRD89357.1]
  F9C07_2125189 [QRD81288.1]
  F9C07_1723739 [QRD85092.1]
GH71+CBM24+CBM24
  F9C07_2867 [QRD82212.1]
GH71+CBM24+CBM24+CBM24
  F9C07_2165043 [QRD84612.1]
GH71+CBM24+CBM24+CBM24+CBM24
  F9C07_2234925 (fragment) [QRD84998.1]
GH72
  F9C07_6457 [QRD83937.1]
  F9C07_4621 [QRD85589.1]
  F9C07_3948 [QRD90159.1]
GH72+CBM43
  F9C07_1728270 [QRD93460.1]
  F9C07_10002 [QRD81806.1]
  F9C07_12709 [QRD92751.1]
  F9C07_2058132 [QRD89178.1]
GH75
  F9C07_2070054 [QRD84969.1]
  F9C07_2286847 [QRD94823.1]
  F9C07_5170 [QRD91118.1]
  F9C07_2164184 [QRD84359.1]
GH76
  F9C07_2287542 [QRD92992.1]
  F9C07_12242 [QRD92263.1]
  F9C07_12785 [QRD92823.1]
  F9C07_1934722 [QRD92720.1]
  F9C07_10360 [QRD90835.1]
  F9C07_2279290 [QRD87981.1]
  F9C07_1033726 [QRD87608.1]
  F9C07_2282717 (fragment) [QRD86852.1]
  F9C07_10230 [QRD90972.1]
  F9C07_1804 [QRD83266.1]
GH78
  F9C07_1143005 [QRD88907.1]
  F9C07_2282898 [QRD89417.1]
  F9C07_1360682 [QRD85156.1]
  F9C07_2193734 [QRD93478.1]
  F9C07_2226421 [QRD82895.1]
  F9C07_2278290 [QRD83147.1]
  F9C07_1431 (fragment) [QRD88450.1]
  F9C07_2287795 [QRD93311.1]
  F9C07_2287259 [QRD92653.1]
  F9C07_5764 [QRD91716.1]
  F9C07_2285581 [QRD85046.1]
  F9C07_2286860 [QRD94839.1]
GH79
  F9C07_2203472 [QRD83418.1]
  F9C07_5476 [QRD91430.1]
  F9C07_3216 [QRD89402.1]
  F9C07_2287694 [QRD93179.1]
  F9C07_2154790 [QRD89396.1]
GH81
  F9C07_2270 [QRD82801.1]
GH88
  F9C07_6982 [QRD83416.1]
  F9C07_9460 [QRD81239.1]
GH89
  F9C07_12258 [QRD92278.1]
GH92
  F9C07_8307 [QRD93857.1]
  F9C07_12542 [QRD92581.1]
  F9C07_2164504 [QRD84487.1]
  F9C07_1959235 [QRD93255.1]
  F9C07_191 [QRD87203.1]
  F9C07_2279584 [QRD88342.1]
GH93
  F9C07_5285 [QRD91231.1]
  F9C07_2278073 [QRD82896.1]
  F9C07_3271 [QRD89469.1]
GH95
  F9C07_547 (fragment) [QRD87565.1]
  F9C07_546 (fragment) [QRD87564.1]
  F9C07_2280344 [QRD89273.1]
  F9C07_2278835 [QRD87415.1]
GH105
  F9C07_8004 [QRD93550.1]
  F9C07_3028 [QRD82054.1]
  F9C07_2285683 [QRD93441.1]
  F9C07_2285578 [QRD85043.1]
GH114
  F9C07_1497 [QRD88517.1]
GH115
  F9C07_1430 [QRD88449.1]
  F9C07_2286904 [QRD92204.1]
GH125
  F9C07_10342 [QRD90853.1]
GH128
  F9C07_3206 [QRD89391.1]
  F9C07_9853 [QRD81657.1]
GH131
  F9C07_2106044 [QRD89644.1]
  F9C07_5155 [QRD91104.1]
GH132
  F9C07_425 [QRD87446.1]
  F9C07_3633 [QRD89836.1]
GH134
  F9C07_1356806 [QRD83363.1]
  F9C07_8412 [QRD93960.1]
  F9C07_2283936 [QRD90743.1]
GH135
  F9C07_10268 [QRD90935.1]
  F9C07_2110400 [QRD92367.1]
  F9C07_1106538 [QRD88519.1]
  F9C07_2285428 [QRD84874.1]
GH136
  F9C07_340 [QRD87357.1]
GH140
  F9C07_2091368 [QRD90675.1]
GH142
  F9C07_12417 [QRD92448.1]
GH154
  F9C07_2057644 [QRD81988.1]
  F9C07_2278786 [QRD87354.1]
  F9C07_6985 [QRD83413.1]
GHnc
  F9C07_2286581 (fragment) [QRD94498.1]
  F9C07_8932 [QRD84676.1]
  F9C07_2282036 [QRD86030.1]
  F9C07_2066237 (fragment) [QRD85395.1]
  F9C07_2276773 (fragment) [QRD81330.1]
  F9C07_2282499 [QRD86586.1]
  F9C07_1178350 [QRD81271.1]
GHnc+GT2
  F9C07_2223160 [QRD85025.1]
GT1
  F9C07_2063324 [QRD91604.1]
  F9C07_2286832 [QRD94805.1]
  F9C07_2056515 [QRD81984.1]
  F9C07_2285715 [QRD93479.1]
  F9C07_2283191 [QRD89795.1]
  F9C07_12563 [QRD92604.1]
  F9C07_2063262 [QRD91178.1]
  F9C07_2278914 [QRD87509.1]
  F9C07_2061931 [QRD87095.1]
  F9C07_11218 (fragment) [QRD89125.1]
GT2
  F9C07_2231477 [QRD86638.1]
  F9C07_2605 [QRD82471.1]
  F9C07_2280790 [QRD91558.1]
  F9C07_3254 [QRD89452.1]
  F9C07_2233731 [QRD83722.1]
  F9C07_2282541 [QRD86637.1]
  F9C07_2147166 [QRD92110.1]
  F9C07_2136012 [QRD87625.1]
  F9C07_2276655 [QRD81189.1]
  F9C07_2200555 [QRD91169.1]
  F9C07_2282637 [QRD86753.1]
  F9C07_366 [QRD87385.1]
  F9C07_1617965 [QRD83590.1]
  F9C07_6257 [QRD84146.1]
  F9C07_2155147 [QRD89467.1]
  F9C07_2240449 [QRD88403.1]
GT3
  F9C07_2283862 [QRD90647.1]
GT4
  F9C07_12929 [QRD93295.1]
  F9C07_1006 [QRD88024.1]
  F9C07_2228281 [QRD88515.1]
  F9C07_10174 [QRD91027.1]
  F9C07_2279329 [QRD88033.1]
  F9C07_2287032 [QRD92368.1]
  F9C07_2420 [QRD82654.1]
  F9C07_2224030 [QRD92170.1]
  F9C07_9849 [QRD81651.1]
  F9C07_9120 [QRD84865.1]
GT8
  F9C07_2061735 [QRD89193.1]
  F9C07_2077645 [QRD92864.1]
  F9C07_2284504 [QRD83739.1]
  F9C07_12078 [QRD94212.1]
GT15
  F9C07_12520 [QRD92558.1]
  F9C07_2159089 [QRD90617.1]
  F9C07_2165515 [QRD84749.1]
GT20
  F9C07_2277573 [QRD82299.1]
  F9C07_2073828 [QRD94182.1]
  F9C07_1429605 [QRD86165.1]
  F9C07_2284018 [QRD90846.1]
  F9C07_1542 [QRD88561.1]
  F9C07_1541 [QRD88560.1]
GT21
  F9C07_2075280 [QRD94708.1]
GT22
  F9C07_10844 [QRD88744.1]
  F9C07_11141 [QRD89046.1]
  F9C07_4778 [QRD85755.1]
  F9C07_3641 [QRD89844.1]
GT24
  F9C07_2280840 [QRD91624.1]
GT31
  F9C07_2286990 [QRD92317.1]
  F9C07_1992 [QRD83076.1]
  F9C07_1168165 [QRD89155.1]
  F9C07_8777 [QRD84523.1]
GT32
  F9C07_12665 [QRD92706.1]
  F9C07_1079290 [QRD88228.1]
  F9C07_1692754 [QRD84625.1]
  F9C07_1067628 [QRD88070.1]
  F9C07_2163700 [QRD84258.1]
  F9C07_1474347 [QRD86779.1]
  F9C07_2287310 [QRD92713.1]
  F9C07_1935192 [QRD92708.1]
  F9C07_1095006 [QRD88351.1]
  F9C07_2055934 [QRD83354.1]
GT33
  F9C07_12944 [QRD93281.1]
GT34
  F9C07_2278172 [QRD83015.1]
  F9C07_2283154 (fragment) [QRD89754.1]
GT35
  F9C07_3740 [QRD89946.1]
GT39
  F9C07_4149 [QRD90365.1]
  F9C07_4482 [QRD85448.1]
  F9C07_2235833 [QRD94249.1]
GT41
  F9C07_798 [QRD87816.1]
GT48
  F9C07_2280269 [QRD89177.1]
GT50
  F9C07_12353 [QRD92382.1]
GT57
  F9C07_10336 [QRD90859.1]
  F9C07_2286629 [QRD94545.1]
GT58
  F9C07_8987 (fragment) [QRD84733.1]
GT59
  F9C07_7269 [QRD86419.1]
GT62
  F9C07_2283022 [QRD89585.1]
  F9C07_2161214 [QRD83519.1]
  F9C07_5044 [QRD86028.1]
GT66
  F9C07_2287508 [QRD92953.1]
GT69
  F9C07_7251 (fragment) [QRD86400.1]
  F9C07_2280515 (fragment) [QRD91215.1]
  F9C07_2277199 [QRD81848.1]
  F9C07_2232148 [QRD89692.1]
GT71
  F9C07_1183524 [QRD81494.1]
  F9C07_2488 [QRD82589.1]
  F9C07_6162 [QRD84235.1]
  F9C07_236 [QRD87247.1]
  F9C07_9102 [QRD84848.1]
GT76
  F9C07_2284372 [QRD83592.1]
  F9C07_1327983 [QRD82967.1]
GT90
  F9C07_2278849 [QRD87432.1]
  F9C07_2055435 [QRD82703.1]
  F9C07_13186 [QRD93034.1]
GT90+GT8
  F9C07_11082 (fragment) [QRD88986.1]
GTnc
  F9C07_11972 [QRD94314.1]
  F9C07_11945 [QRD94340.1]
  F9C07_4768 [QRD85744.1]
  F9C07_11704 [QRD94581.1]
  F9C07_2285900 [QRD93690.1]
  F9C07_2169570 [QRD94135.1]
  F9C07_934 [QRD87952.1]
  F9C07_2250994 (fragment) [QRD89198.1]
  F9C07_1918080 [QRD92316.1]
  F9C07_2201325 [QRD85193.1]
  F9C07_2282945 [QRD89485.1]
  F9C07_1839 [QRD83231.1]
  F9C07_2110404 [QRD92372.1]
  F9C07_1956837 [QRD93185.1]
  F9C07_2284117 [QRD90967.1]
  F9C07_367 [QRD87386.1]
  F9C07_6584 [QRD83812.1]
  F9C07_2287372 [QRD92784.1]
  F9C07_2282915 [QRD89444.1]
PL1
  F9C07_12558 [QRD92599.1]
  F9C07_2221325 [QRD89493.1]
  F9C07_2276757 [QRD81306.1]
  F9C07_2262037 [QRD91121.1]
  F9C07_2280980 [QRD91775.1]
  F9C07_12237 [QRD92257.1]
  F9C07_2287815 [QRD93342.1]
  F9C07_10267 [QRD90936.1]
  F9C07_3603 [QRD89806.1]
  F9C07_1348058 [QRD83151.1]
  F9C07_12176 [QRD92196.1]
  F9C07_2284730 [QRD84013.1]
PL3
  F9C07_486 [QRD87506.1]
  F9C07_8470 (fragment) [QRD94021.1]
  F9C07_12769 [QRD92807.1]
PL4
  F9C07_2280708 [QRD91468.1]
  F9C07_9489 [QRD81270.1]
  F9C07_3314 [QRD89518.1]
PL7
  F9C07_11469 [QRD94824.1]
PL9
  F9C07_1182439 [QRD81454.1]
PL20
  F9C07_2287161 [QRD92525.1]
  F9C07_6591 [QRD83804.1]
PL26
  F9C07_2670 [QRD82404.1]
  F9C07_2143640 [QRD91285.1]
PL27
  F9C07_2276869 [QRD81443.1]
CE1
  F9C07_2281031 [QRD91842.1]
  F9C07_2279301 [QRD87996.1]
CE4
  F9C07_1438835 [QRD86297.1]
  F9C07_1965 [QRD83102.1]
CE5
  F9C07_5814 [QRD91768.1]
  F9C07_2280507 [QRD91206.1]
  F9C07_1715 [QRD83360.1]
  F9C07_2147579 [QRD85183.1]
  F9C07_1000767 [QRD87059.1]
CE8
  F9C07_10207 [QRD90995.1]
  F9C07_9199 (fragment) [QRD84941.1]
  F9C07_3885 [QRD90091.1]
  F9C07_1357224 [QRD83366.1]
  F9C07_11747 [QRD94539.1]
CE9
  F9C07_13315 [QRD92908.1]
CE12
  F9C07_2284072 [QRD90913.1]
  F9C07_6637 [QRD83754.1]
  F9C07_1942 [QRD83126.1]
  F9C07_9307 [QRD85052.1]
CE16
  F9C07_2284738 [QRD84022.1]
  F9C07_2102383 [QRD88580.1]
CEnc
  F9C07_2229572 [QRD91661.1]
  F9C07_144 [QRD87153.1]
  F9C07_2262232 [QRD91240.1]
AA1
  F9C07_2063431 (fragment) [QRD91351.1]
  F9C07_2259344 [QRD84389.1]
  F9C07_9375 [QRD81157.1]
  F9C07_10155 [QRD91048.1]
  F9C07_2158571 (Arb2) [QRD90476.1]
  F9C07_1121 (fragment) [QRD88142.1]
  F9C07_2280362 [QRD89294.1]
  F9C07_1876567 (fragment) [QRD91851.1]
  F9C07_1197 [QRD88217.1]
  F9C07_10725 (fragment) [QRD90434.1]
  F9C07_12661 [QRD92702.1]
AA2
  F9C07_2281833 [QRD85779.1]
  F9C07_13012 (fragment) [QRD93209.1]
AA3
  F9C07_2105688 (fragment) [QRD86903.1]
  F9C07_2221435 [QRD89697.1]
  F9C07_6592 [QRD83803.1]
  F9C07_8977 [QRD84722.1]
  F9C07_5387 (fragment) [QRD91343.1]
  F9C07_1485 [QRD88504.1]
  F9C07_2285508 [QRD84961.1]
  F9C07_9810 [QRD81611.1]
  F9C07_2054772 [QRD81945.1]
  F9C07_705 [QRD87723.1]
  F9C07_2279087 (fragment) [QRD87722.1]
  F9C07_2212265 [QRD86994.1]
  F9C07_2263616 (fragment) [QRD92392.1]
  F9C07_1803 [QRD83267.1]
  F9C07_2216492 (fragment) [QRD92717.1]
  F9C07_4477 [QRD85441.1]
  F9C07_9983 [QRD81789.1]
  F9C07_4991 (fragment) [QRD85973.1]
  F9C07_2287543 [QRD92993.1]
  F9C07_2213892 [QRD83786.1]
  F9C07_2283269 [QRD89895.1]
  F9C07_2167177 [QRD93534.1]
  F9C07_2286612 [QRD94528.1]
  F9C07_7795 (AflK) [QRD86949.1]
  F9C07_2228750 (fragment) [QRD89025.1]
  F9C07_565 [QRD87580.1]
  F9C07_2883 [QRD82197.1]
  F9C07_13316 [QRD92907.1]
  F9C07_2206072 [QRD92967.1]
  F9C07_2278403 [QRD83278.1]
  F9C07_464 [QRD87483.1]
  F9C07_1005 [QRD88023.1]
  F9C07_2232219 (fragment) [QRD89774.1]
  F9C07_2287562 [QRD93013.1]
  F9C07_2256641 [QRD90042.1]
  F9C07_2287635 [QRD93095.1]
  F9C07_2204504 [QRD84914.1]
AA4
  F9C07_2315 (fragment) [QRD82758.1]
AA6
  F9C07_845 [QRD87863.1]
AA7
  F9C07_2282560 [QRD86662.1]
AA8
  F9C07_2278431 [QRD83314.1]
AA8+AA3
  F9C07_1639384 [QRD83935.1]
  F9C07_10255 [QRD90948.1]
AA9
  F9C07_9380 [QRD81163.1]
  F9C07_2285822 [QRD93603.1]
  F9C07_3261 [QRD89460.1]
  F9C07_1361433 [QRD85181.1]
  F9C07_4327 [QRD85283.1]
  F9C07_4931 [QRD85908.1]
AA9+CBM1
  F9C07_566 [QRD87581.1]
  F9C07_13254 [QRD92969.1]
AA11
  F9C07_2280418 (fragment) [QRD91094.1]
  F9C07_12451 [QRD92486.1]
  F9C07_2283770 [QRD90522.1]
  F9C07_2285029 [QRD84377.1]
  F9C07_2281726 [QRD85645.1]
AA13
  F9C07_6314 [QRD84087.1]
AA16
  F9C07_2229674 (fragment) [QRD91774.1]
  F9C07_5524 [QRD91481.1]
CBM1+GH5
  F9C07_8411 [QRD93959.1]
CBM13
  F9C07_2281774 [QRD85703.1]
CBM14
  F9C07_2218343 [QRD87003.1]
  F9C07_5360 [QRD91311.1]
CBM18+CBM18+GH18
  F9C07_2253076 [QRD82868.1]
CBM18+CE4+CBM18
  F9C07_4404 [QRD85364.1]
CBM18+GH16
  F9C07_8948 [QRD84694.1]
CBM21
  F9C07_2282658 [QRD86778.1]
CBM32+AA5
  F9C07_1000038 [QRD87005.1]
  F9C07_5163 [QRD91111.1]
CBM35
  F9C07_9221 (fragment) [QRD84965.1]
CBM43
  F9C07_2283880 (fragment) [QRD90666.1]
CBM48
  F9C07_2284917 [QRD84237.1]
  F9C07_2277668 [QRD82410.1]
CBM48+GH13
  F9C07_2205806 [QRD92578.1]
CBM50
  F9C07_2278433 [QRD83316.1]
CBM50+CBM18+GH18
  F9C07_2280409 [QRD89348.1]
CBM50+CBM50
  F9C07_12476 [QRD92513.1]
CBM50+CBM50+CBM18+GH18
  F9C07_2248249 [QRD93063.1]
CBM50+CBM50+CBM50
  F9C07_2198821 [QRD83217.1]
  F9C07_11264 [QRD89170.1]
  F9C07_2100476 [QRD82866.1]
CBM63
  F9C07_6790 [QRD83608.1]
CBM87+CE18
  F9C07_2279725 [QRD88516.1]
CBMnc
  F9C07_2078159 [QRD81276.1]

The entry described above is Aspergillus flavus NRRL 3357.